Protoheme biosynthesis in Botrytis fragariae

Class: Porphyrin-containing compound metabolism. Proteins placed by automatic annotation (unreviewed entries).

Sub-pathway: protoheme from protoporphyrin-IX
Step 1 of 1: protoporphyrin ferrochelatase (EC 4.98.1.1). Genes: Bfra_007126 (A0A8H6ED80)
  heme b + 2 H(+) = protoporphyrin IX + Fe(2+) [RHEA:22584]
